# Protein homeostasis > autophagy > phagophore expansion

Organism: Allium sativum
Source: MapMan bin assignment (PLAZA 5.0)

Protein homeostasis > autophagy > phagophore expansion > ATG8-binding cargo receptor activities (11):
- Asa1G01871
- Asa1G01872
- Asa2G01682
- Asa2G03197
- Asa6G02773
- Asa6G04388
- Asa7G07347
- Asa8G04435
- Asa8G04437
- Asa8G04438
- Asa8G04643

Protein homeostasis > autophagy > phagophore expansion > ATG8/12-activating E1 protein (ATG7) (2):
Asa0G00866, Asa1G04205

Protein homeostasis > autophagy > phagophore expansion > ATG12-ATG5-ATG16 conjugation system (6):
Asa1G02471, Asa1G03664, Asa2G05574, Asa2G07261, Asa5G01498, Asa5G03573

Protein homeostasis > autophagy > phagophore expansion > ATG8-phosphatidylethanolamine conjugation system (10):
- Asa8G01900
- Asa1G00230
- Asa6G05501
- Asa6G06632
- Asa7G03737
- Asa5G00249
- Asa7G05724
- Asa1G00218
- Asa6G02915
- Asa5G00413

Protein homeostasis > autophagy > phagophore expansion > membrane shuttling (17):
- Asa1G02302
- Asa2G00341
- Asa2G01549
- Asa2G03954
- Asa2G03958
- Asa3G01112
- Asa4G00111
- Asa5G02582
- Asa5G02587
- Asa6G02236
- Asa7G00202
- Asa7G03901
- Asa7G03902
- Asa7G03903
- Asa7G05147
- Asa7G05148
- Asa7G05149

Identifier: 19.3.3
Parent bin: Protein homeostasis > autophagy
Child terms with annotated genes: Protein homeostasis > autophagy > phagophore expansion > ATG8-binding cargo receptor activities (11); Protein homeostasis > autophagy > phagophore expansion > ATG8/12-activating E1 protein (ATG7) (2); Protein homeostasis > autophagy > phagophore expansion > ATG12-ATG5-ATG16 conjugation system (6); Protein homeostasis > autophagy > phagophore expansion > ATG8-phosphatidylethanolamine conjugation system (10); Protein homeostasis > autophagy > phagophore expansion > membrane shuttling (17)
